Organism: Hordeum vulgare
Source: MapMan bin assignment (PLAZA 5.0)

Genes assigned to this bin (10):
Horvu_MOREX_1H01G227100 Horvu_MOREX_2H01G063000 Horvu_MOREX_2H01G063100 Horvu_MOREX_2H01G063200 Horvu_MOREX_2H01G063400 Horvu_MOREX_2H01G063500 Horvu_MOREX_2H01G063700 Horvu_MOREX_2H01G064000 Horvu_MOREX_5H01G281600 Horvu_MOREX_5H01G281800

MapMan bin: Photosynthesis > calvin cycle > ribulose-1,5-bisphosphat carboxylase/oxygenase (RuBisCo) activity > RuBisCo heterodimer > small subunit
Identifier: 1.2.1.1.2
Parent bin: Photosynthesis > calvin cycle > ribulose-1,5-bisphosphat carboxylase/oxygenase (RuBisCo) activity > RuBisCo heterodimer
